One subsystem of EMBL GEMs Afipia clevelandensis ATCC 49720, a genome-scale metabolic model of Afipia clevelandensis ATCC 49720: 5 reactions and 2 genes.
The model file names no subsystems; reactions are grouped by the subsystem or pathway that their identifiers have in BiGG, VMH, KEGG or MetaCyc, so a group may be only a fragment of its pathway.

- Acetyl-CoA + Decanoyl CoA <=> 3-Oxododecanoyl-CoA + CoA in the cytosol. Acetyl CoA C acyltransferase  decanoyl CoA (EC 2.3.1.16), encoded by WP_002714356.1.
- Acetyl-CoA + Dodecanoyl CoA n C120CoA <=> 3-Oxotetradecanoyl-CoA + CoA in the cytosol. Acetyl CoA C acyltransferase  dodecanoyl CoA, encoded by WP_002714356.1.
- O2 + 2 2-Methylbutanoyl-CoA => 2 H2O + 2 Trans-2-Methylbut-2-enoyl-CoA in the cytosol. Acyl CoA dehydrogenase  2 methylbutnoyl CoA (EC 1.3.99.2), encoded by WP_002711409.1.
- NAD+ + Decanoyl CoA <=> Trans-Dec-2-enoyl-CoA + H+ + NADH in the cytosol. Acyl CoA dehydrogenase  decanoyl CoA (EC 1.1.1, 1.3.99.3), encoded by WP_002711409.1.
- NAD+ + Dodecanoyl CoA n C120CoA <=> H+ + NADH + Trans Dodec 2 enoyl CoA in the cytosol. Acyl CoA dehydrogenase  dodecanoyl CoA, encoded by WP_002711409.1.

Genes: WP_002714356.1, WP_002711409.1

Subsystem: Lipids